Reactions with no subsystem in Desulfotomaculum ruminis DSM 2154
Subsystem of EMBL GEMs Desulfotomaculum ruminis DSM 2154, a genome-scale metabolic model of Desulfotomaculum ruminis DSM 2154. It holds 18 reactions and 17 genes.

1. Alcohol dehydrogenase (ethanol, NADP) (ALCD2yi), EC 1.1.1.71
   Acetaldehyde + H+ + NADPH -> Ethanol + NADP+  (cytosol)
   Genes: WP_013842953.1

2. Alcohol dehydrogenase (propanol) (ALCD3), EC 1.1.1.202
   NAD+ + 1-Propanol <-> H+ + NADH + Propanal  (cytosol)
   Genes: WP_013841425.1 or WP_013841426.1

3. Arsenate reductase (thioredoxin) (ASR2), EC 1.20.4.4
   Arsenate + Reduced thioredoxin -> Arsenite + H2O + Oxidized thioredoxin  (cytosol)

4. Cysteine transaminase irreversible (CYSTAi), EC 2.6.1.3
   L-Glutamate + Mercaptopyruvate -> 2-Oxoglutarate + L-Cysteine  (cytosol)
   Genes: WP_013841853.1

5. Cysteine lyase (nadph) (CYSLY3)
   L-Cysteine + H+ + NADPH -> L-Alanine + Hydrogen sulfide + NADP+  (cytosol)
   Genes: WP_013840414.1

6. Biomass reaction (Growth)
   0.000215957 10-Formyltetrahydrofolate + 0.497466 L-Alanine + 0.000215957 S-Adenosyl-L-methionine + 0.286451 L-Arginine + 0.233442 L-Asparagine + 0.233442 L-Aspartate + 52.4155 ATP + 0.00504062 Calcium + 0.00504062 Chloride + 0.000557809 CoA + 9.68419e-05 Co2+ + 0.129292 CTP + 0.000686609 Cu2+ + 0.0886878 L-Cysteine + 0.0253397 DATP + 0.0261638 DCTP + 0.0261638 DGTP + 0.0253397 DTTP + 0.000215957 FAD + 0.00650293 Fe2+ + 0.00756142 Fe3+ + 0.254849 L-Glutamine + 0.254849 L-Glutamate + 0.59329 Glycine + 0.208303 GTP + 47.0666 H2O + 0.0917461 L-Histidine + 0.281354 L-Isoleucine + 0.189029 Potassium + 0.436303 L-Leucine + 0.332324 L-Lysine + 0.148832 L-Methionine + 0.00840103 Magnesium + 0.000215957 5,10-Methylenetetrahydrofolate + 0.000669178 Mn2+ + 9.68419e-05 Menaquinol 8 + 0.00177318 NAD+ + 0.000432883 NADP+ + 0.179414 L-Phenylalanine + 0.214074 L-Proline + 0.000215957 Pyridoxal 5'-phosphate + 0.000215957 Riboflavin + 0.208977 L-Serine + 0.004201 Sulfate + 0.000215957 5,6,7,8-Tetrahydrofolate + 0.000215957 Thiamine diphosphate + 0.245675 L-Threonine + 0.0550478 L-Tryptophan + 0.133541 L-Tyrosine + 0.0968419 Undecaprenyl-diphospho-N-acetylmuramoyl-(N-acetylglucosamine)-L-ala-D-glu-meso-2,6-diaminopimeloyl-D-ala-D-ala + 0.139553 UTP + 0.409798 L-Valine + 0.000330231 Zinc -> 52.2462 ADP + 52.2462 H+ + 52.242 Phosphate + 0.749462 Diphosphate  (cytosol)

7. SCYSSL (SCYSSL_1)
   2 Reduced glutathione + S-Sulfo-L-cysteine <-> L-Cysteine + Oxidized glutathione + H+ + Sulfite  (cytosol)

8. NAD(P)H-flavin oxidoreductase (FLDO), EC 1.5.1.39
   Reduced FMN + NADP+ -> FMN + H+ + NADPH  (cytosol)
   Genes: WP_013843210.1

9. 3 hydroxyacyl CoA dehydrogenase  acetoacetyl CoA (HACD1_2)
   Acetoacetyl-CoA + H+ + NADH <-> NAD+ + S 3 Hydroxybutyryl CoA  (cytosol)
   Genes: WP_013842152.1

10. 3 hydroxyacyl CoA dehydratase  3 hydroxybutanoyl CoA (ECOAH1_2)
   S 3 Hydroxybutyryl CoA <-> Crotonoyl-CoA + H2O  (cytosol)

11. Hydroxymethylglutaryl CoA synthase (ir) (HMGCOASi), EC 2.3.3.10
   Acetoacetyl-CoA + Acetyl-CoA + H2O -> CoA + H+ + Hydroxymethylglutaryl CoA  (cytosol)

12. IMP cyclohydrolase (ICH), EC 3.5.4.10
   5-Formamido-1-(5-phospho-D-ribosyl)imidazole-4-carboxamide -> H2O + IMP  (cytosol)
   Genes: WP_013841330.1

13. Acetohydroxy acid isomeroreductase (KARA1i), EC 1.1.1.86
   (S)-2-Acetolactate + H+ + NADPH -> (R)-2,3-Dihydroxy-3-methylbutanoate + NADP+  (cytosol)
   Genes: WP_013840431.1

14. Phosphoglycerate kinase (PGK_1)
   3-Phospho-D-glyceroyl phosphate + ADP <-> 3-Phospho-D-glycerate + ATP  (cytosol)
   Genes: WP_013843546.1

15. Phosphoglycerate mutase (PGM_1), EC 5.4.2.12
   3-Phospho-D-glycerate <-> D-Glycerate 2-phosphate  (cytosol)
   Genes: WP_013843544.1

16. Oxygen Independent coproporphyrinogen-III oxidase (CPPPGOAN2_1)
   2 S-Adenosyl-L-methionine + Coproporphyrinogen III + 2 NADPH + 2 Ferredoxin (oxidized form 4:2) -> 2 CO2 + 2 5'-Deoxyadenosine + 2 H+ + 2 L-Methionine + 2 NADP+ + Protoporphyrinogen IX + 2 Ferredoxin (reduced form 4:2)  (cytosol)
   Genes: WP_013841179.1

17. Ferredoxin : nadp reductase (FRNDPR2r_1)
   H+ + NADH + 2 NADP+ + Ferredoxin (reduced form 4:2) -> NAD+ + 2 NADPH + Ferredoxin (oxidized form 4:2)  (cytosol)
   Genes: WP_013843038.1

18. Nitrogenase (NIT1b_1)
   16 ATP + 16 H2O + 4 Ferredoxin (reduced form 4:2) + Nitrogen -> 16 ADP + 6 H+ + H2 + 2 Ammonium + 16 Phosphate + 4 Ferredoxin (oxidized form 4:2)  (cytosol)
   Genes: (WP_013841678.1 and WP_013843399.1 and WP_013843403.1) or (WP_013843399.1 and WP_013843400.1 and WP_013843403.1)

Genes: WP_013842953.1, WP_013841425.1, WP_013841426.1, WP_013841179.1, WP_013840414.1, WP_013841853.1, WP_013843210.1, WP_013843038.1, WP_013842152.1, WP_013841330.1, WP_013840431.1, WP_013841678.1, WP_013843399.1, WP_013843403.1, WP_013843400.1, WP_013843546.1, WP_013843544.1